Sec pathway in Dechloromonas denitrificans G6

Genome GCF_020510645.1 (Betaproteobacteria); 8 of 9 orthologous groups present.

- SecA, Preprotein translocase subunit SecA (COG0653): KI615_RS03810 (WP_226419869.1, 902 aa)
- SecB, Preprotein translocase subunit SecB (COG1952): KI615_RS18190 (WP_226417060.1, 152 aa)
- SecE, Preprotein translocase subunit SecE (COG0690): KI615_RS01800 (WP_264180018.1, 117 aa)
- SecG, Protein translocase subunit SecG (COG1314): KI615_RS17245 (WP_226416892.1, 139 aa)
- SecY, Preprotein translocase subunit SecY (COG0201): KI615_RS01965 (WP_226418155.1, 440 aa)
- Srp, Signal recognition particle GTPase Srp/Ffh (COG0541): KI615_RS18050 (WP_226471539.1, 452 aa)
- FtsY, Signal recognition particle GTPase FtsY (COG0552): KI615_RS02980 (WP_226418324.1, 320 aa)
- YidC, Membrane protein insertase Oxa1/YidC/SpoIIIJ (COG0706): KI615_RS21745 (WP_226471946.1, 549 aa)
Not found in this genome: Oxa1 (COG1422)
